S phase

Organism: Quercus suber
Source: Plant Reactome R-QSU-9675781; GO: mitotic S phase (GO:0000084)

Inferred computationally, by protein orthology, from the curated rice pathway; names of forms and residue numbers follow that pathway's proteins.

Part of: Mitosis
Contains the pathways:
- Synthesis of DNA

Genes (sub-pathways included) (31): LOC112021016, LOC112040745, gene-CFP56_01797, gene-CFP56_05701, gene-CFP56_10672, gene-CFP56_12653, gene-CFP56_17613, gene-CFP56_22826, gene-CFP56_22930, gene-CFP56_23368, gene-CFP56_23597, gene-CFP56_24982, gene-CFP56_25392, gene-CFP56_27357, gene-CFP56_27866, gene-CFP56_30435, gene-CFP56_34053, gene-CFP56_40705, gene-CFP56_42986, gene-CFP56_44212, gene-CFP56_45792, gene-CFP56_47092, gene-CFP56_48640, gene-CFP56_54254, gene-CFP56_58362, gene-CFP56_58872, gene-CFP56_60167, gene-CFP56_61539, gene-CFP56_71137, gene-CFP56_78011, gene-CFP56_78526